1,6-anhydro-N-acetylmuramate degradation in Erwinia tracheiphila

Class: Amino-sugar metabolism. Proteins placed by automatic annotation (unreviewed entries).

Member: anhydro-N-acetylmuramic acid kinase (EC 2.7.1.170). Genes: anmK (SY86_03565, A0A0M2KK85)
  1,6-anhydro-N-acetyl-beta-muramate + ATP + H2O = N-acetyl-D-muramate 6-phosphate + ADP + H(+) [RHEA:24952]
Member: N-acetylmuramic acid 6-phosphate etherase (EC 4.2.1.126). Genes: murQ (SY86_24875, A0A0M2K5I8)
  N-acetyl-D-muramate 6-phosphate + H2O = N-acetyl-D-glucosamine 6-phosphate + (R)-lactate [RHEA:26410]
